# Lysine biosynthesis - Candidatus Kinetoplastidibacterium desouzai
KEGG pathway kde00300
Organism: Candidatus Kinetoplastidibacterium desouzai (Prokaryotes > Bacteria > Betaproteobacteria > Kinetoplastidibacterium)
Genes are placed on KEGG's reference pathway by orthology. The organism may not use every step.
Class: Metabolism > Amino acid metabolism

[Lysine biosynthesis, succinyl-DAP pathway, aspartate => lysine (module M00016, complete in this genome)]
1) L-Aspartate => 4-Phospho-L-aspartate. ATP + L-Aspartate <=> ADP + 4-Phospho-L-aspartate (R00480, EC 2.7.2.4). Catalysed by aspartate kinase: CDSE_0397.
2) 4-Phospho-L-aspartate => L-Aspartate 4-semialdehyde. L-Aspartate 4-semialdehyde + Orthophosphate + NADP+ <=> 4-Phospho-L-aspartate + NADPH + H+ (R02291, EC 1.2.1.11). Catalysed by aspartate-semialdehyde dehydrogenase: CDSE_0458.
3) L-Aspartate 4-semialdehyde => (2S,4S)-4-Hydroxy-2,3,4,5-tetrahydrodipicolinate. L-Aspartate 4-semialdehyde + Pyruvate <=> (2S,4S)-4-Hydroxy-2,3,4,5-tetrahydrodipicolinate + H2O (R10147, EC 4.3.3.7). Catalysed by 4-hydroxy-tetrahydrodipicolinate synthase: CDSE_0379.
4) (2S,4S)-4-Hydroxy-2,3,4,5-tetrahydrodipicolinate => 2,3,4,5-Tetrahydrodipicolinate. 2,3,4,5-Tetrahydrodipicolinate + NAD+ + H2O <=> (2S,4S)-4-Hydroxy-2,3,4,5-tetrahydrodipicolinate + NADH + H+ (R04198, EC 1.17.1.8). Catalysed by 4-hydroxy-tetrahydrodipicolinate reductase: CDSE_0829. Alternatively: 2,3,4,5-Tetrahydrodipicolinate + NADP+ + H2O <=> (2S,4S)-4-Hydroxy-2,3,4,5-tetrahydrodipicolinate + NADPH + H+ (R04199, EC 1.17.1.8). Catalysed by 4-hydroxy-tetrahydrodipicolinate reductase: CDSE_0829.
5) 2,3,4,5-Tetrahydrodipicolinate => N-Succinyl-2-L-amino-6-oxoheptanedioate. Succinyl-CoA + 2,3,4,5-Tetrahydrodipicolinate + H2O <=> CoA + N-Succinyl-2-L-amino-6-oxoheptanedioate (R04365, EC 2.3.1.117). Catalysed by 2,3,4,5-tetrahydropyridine-2,6-dicarboxylate N-succinyltransferase: CDSE_0478.
6) N-Succinyl-2-L-amino-6-oxoheptanedioate <=> N-Succinyl-LL-2,6-diaminoheptanedioate. N-Succinyl-LL-2,6-diaminoheptanedioate + 2-Oxoglutarate <=> N-Succinyl-2-L-amino-6-oxoheptanedioate + L-Glutamate (R04475, EC 2.6.1.17). Catalysed by acetylornithine/N-succinyldiaminopimelate aminotransferase: CDSE_0211; N-succinyldiaminopimelate aminotransferase: CDSE_0480.
7) N-Succinyl-LL-2,6-diaminoheptanedioate => LL-2,6-Diaminoheptanedioate. N-Succinyl-LL-2,6-diaminoheptanedioate + H2O <=> Succinate + LL-2,6-Diaminoheptanedioate (R02734, EC 3.5.1.18). Catalysed by succinyl-diaminopimelate desuccinylase: CDSE_0476.
8) LL-2,6-Diaminoheptanedioate <=> meso-2,6-Diaminoheptanedioate (R02735, EC 5.1.1.7). Catalysed by diaminopimelate epimerase: CDSE_0120.
9) meso-2,6-Diaminoheptanedioate => L-Lysine. meso-2,6-Diaminoheptanedioate <=> L-Lysine + CO2 (R00451, EC 4.1.1.20). Catalysed by diaminopimelate decarboxylase: CDSE_0149.

[Further reactions]
  2-Oxoadipate <=> L-2-Aminoadipate. L-2-Aminoadipate + 2-Oxoglutarate <=> 2-Oxoadipate + L-Glutamate (R01939, EC 2.6.1.39). Catalysed by 2-aminoadipate transaminase: CDSE_0137.
  meso-2,6-Diaminoheptanedioate => UDP-N-acetylmuramoyl-L-alanyl-gamma-D-glutamyl-meso-2,6-diaminopimelate. ATP + UDP-N-acetylmuramoyl-L-alanyl-D-glutamate + meso-2,6-Diaminoheptanedioate <=> ADP + Orthophosphate + UDP-N-acetylmuramoyl-L-alanyl-gamma-D-glutamyl-meso-2,6-diaminopimelate (R02788, EC 6.3.2.13). Catalysed by MurE/MurF fusion protein: CDSE_0880.
  UDP-N-acetylmuramoyl-L-alanyl-gamma-D-glutamyl-meso-2,6-diaminopimelate => UDP-N-acetylmuramoyl-L-alanyl-D-glutamyl-6-carboxy-L-lysyl-D-alanyl-D-alanine. ATP + UDP-N-acetylmuramoyl-L-alanyl-gamma-D-glutamyl-meso-2,6-diaminopimelate + D-Alanyl-D-alanine <=> ADP + Orthophosphate + UDP-N-acetylmuramoyl-L-alanyl-D-glutamyl-6-carboxy-L-lysyl-D-alanyl-D-alanine (R04617, EC 6.3.2.10). Catalysed by MurE/MurF fusion protein: CDSE_0880.
  L-Homoserine <=> L-Aspartate 4-semialdehyde. L-Homoserine + NAD+ <=> L-Aspartate 4-semialdehyde + NADH + H+ (R01773, EC 1.1.1.3). Catalysed by homoserine dehydrogenase: CDSE_0625.
  L-Homoserine <=> L-Aspartate 4-semialdehyde. L-Homoserine + NADP+ <=> L-Aspartate 4-semialdehyde + NADPH + H+ (R01775, EC 1.1.1.3). Catalysed by homoserine dehydrogenase: CDSE_0625.

[Compounds on the reference map, across all species]
Acetyl-CoA; 2-Oxoglutarate; L-Lysine; L-Aspartate; L-Homoserine; 2-Oxoadipate; L-Aspartate 4-semialdehyde; N6-(L-1,3-Dicarboxypropyl)-L-lysine; LL-2,6-Diaminoheptanedioate; meso-2,6-Diaminoheptanedioate; L-2-Aminoadipate; (R)-2-Hydroxybutane-1,2,4-tricarboxylate; 4-Phospho-L-aspartate; L-2-Amino-6-oxoheptanedioate; 2,3,4,5-Tetrahydrodipicolinate; (Z)-But-1-ene-1,2,4-tricarboxylate; L-2-Aminoadipate 6-semialdehyde; N6-Acetyl-LL-2,6-diaminoheptanedioate; N-Succinyl-LL-2,6-diaminoheptanedioate; N-Succinyl-2-L-amino-6-oxoheptanedioate; UDP-N-acetylmuramoyl-L-alanyl-gamma-D-glutamyl-meso-2,6-diaminopimelate; UDP-N-acetylmuramoyl-L-alanyl-D-glutamyl-6-carboxy-L-lysyl-D-alanyl-D-alanine; alpha-Aminoadipoyl-S-acyl enzyme; N-Acetyl-L-2-amino-6-oxopimelate; L-2-Aminoadipate adenylate; Homoisocitrate; L-Pyrrolysine; LysW-gamma-L-alpha-aminoadipate; LysW-gamma-L-alpha-aminoadipyl 6-phosphate; LysW-gamma-L-alpha-aminoadipate 6-semialdehyde; LysW-gamma-L-lysine; (2S,4S)-4-Hydroxy-2,3,4,5-tetrahydrodipicolinate; (2R,3R)-3-Methylornithine; (2R,3R)-3-Methylornithinyl-N6-lysine; (2R,3R)-3-Methylglutamyl-5-semialdehyde-N6-lysine

[Modules complete in this genome]
  Lysine biosynthesis, succinyl-DAP pathway, aspartate => lysine (M00016)

[Related pathways]
  Glycolysis / Gluconeogenesis; Citrate cycle (TCA cycle); Alanine, aspartate and glutamate metabolism; Glycine, serine and threonine metabolism; Lysine degradation; Peptidoglycan biosynthesis; Pyruvate metabolism
